Pathway: Virion - Lassa virus and SFTS virus - Podarcis muralis (common wall lizard)
KEGG pathway pmua03273
Organism: Podarcis muralis (common wall lizard) (Eukaryotes > Animals > Reptiles > Squamata)
The steps and any description are KEGG's general ones. This genome's genes are matched to them by orthology.
Class: Genetic Information Processing > Information processing in viruses

Genes
  DAG1 (114591482): dystroglycan [K06265]
  TFRC (114598184): transferrin receptor protein 1 [K06503]
  LAMP2 (114588855): lysosome-associated membrane glycoprotein 2 isoform X1 [K06528]
  LAMP1 (114596452): lysosome-associated membrane glycoprotein 1 [K06528]
  114592685: hepatic lectin-like [K06563]
  114592686: hepatic lectin-like [K06563]
  114592769: hepatic lectin-like [K06563]
  NRP2 (114581672): neuropilin-2 isoform X1 [K06819]
  MYH11 (114583987): myosin-11 isoform X1 [K10352]
  MYH10 (114590752): myosin-10 isoform X1 [K10352]
  MYH9 (114605121): myosin-9 [K10352]
  114607974: myosin-10-like isoform X1 [K10352]
  PCDH11X (114588882): protocadherin delta 1 [K16498]
  PCDH9 (114596617): protocadherin delta 1 [K16498]
  PCDH20 (114596619): protocadherin delta 1 [K16498]
  PCDH1 (114601096): protocadherin delta 1 [K16498]
  PCDH7 (114604039): protocadherin delta 1 [K16498]
